A KEGG organism pathway
Organism: Ooceraea biroi (clonal raider ant) (Eukaryotes > Animals > Insects > Hymenoptera)
Genes are placed on KEGG's reference pathway by orthology. The organism may not use every step.

Reaction sequence 1:
Step 1: L-Glutamate => 4-Aminobutanoate. L-Glutamate <=> 4-Aminobutanoate + CO2 (R00261, EC 4.1.1.15). Catalysed by glutamate decarboxylase: Gad1 (105282104).
Step 2: 4-Aminobutanoate <=> Succinate semialdehyde. 4-Aminobutanoate + 2-Oxoglutarate <=> Succinate semialdehyde + L-Glutamate (R01648, EC 2.6.1.19). Catalysed by 4-aminobutyrate aminotransferase / (S)-3-amino-2-methylpropionate transaminase: Gabat (105281297).
Step 3: Succinate semialdehyde => Succinate. Succinate semialdehyde + NAD+ + H2O <=> Succinate + NADH + H+ (R00713, EC 1.2.1.24). Catalysed by succinate-semialdehyde dehydrogenase: Ssadh (105282951).

Further reactions:
- L-Glutamate <=> Ammonia + 2-Oxoglutarate. L-Glutamate + NAD+ + H2O <=> 2-Oxoglutarate + Ammonia + NADH + H+ (R00243, EC 1.4.1.3). Catalysed by glutamate dehydrogenase (NAD(P)+): 105279598, 113563042.
- L-Glutamine + 2-Oxoglutarate => L-Glutamate. 2 L-Glutamate + NAD+ <=> L-Glutamine + 2-Oxoglutarate + NADH + H+ (R00093, EC 1.4.1.14). Catalysed by glutamate synthase (NADH): 105286430.
- L-Glutamate <=> Ammonia + 2-Oxoglutarate. L-Glutamate + NADP+ + H2O <=> 2-Oxoglutarate + Ammonia + NADPH + H+ (R00248, EC 1.4.1.3). Catalysed by glutamate dehydrogenase (NAD(P)+): 105279598, 113563042.
- L-Glutamate => L-Glutamine. ATP + L-Glutamate + Ammonia <=> ADP + Orthophosphate + L-Glutamine (R00253, EC 6.3.1.2). Catalysed by glutamine synthetase: Gs2 (105282694).
- L-Glutamine => Ammonia + L-Glutamate. L-Glutamine + H2O <=> L-Glutamate + Ammonia (R00256, EC 3.5.1.2, 6.3.5.5). Catalysed by glutaminase: GLS (105280224); carbamoyl-phosphate synthase / aspartate carbamoyltransferase / dihydroorotase: rudimentary (105280338).
- L-Glutamine => Carbamoyl phosphate. 2 ATP + L-Glutamine + HCO3- + H2O <=> 2 ADP + Orthophosphate + L-Glutamate + Carbamoyl phosphate (R00575, EC 6.3.5.5). Catalysed by carbamoyl-phosphate synthase / aspartate carbamoyltransferase / dihydroorotase: rudimentary.
- 2-Oxoglutaramate => 2-Oxoglutarate. 2-Oxoglutaramate + H2O <=> 2-Oxoglutarate + Ammonia (R00269, EC 3.5.1.3). Catalysed by omega-amidase: 105274693.
- L-Glutamine => D-Glucosamine 6-phosphate. L-Glutamine + D-Fructose 6-phosphate <=> L-Glutamate + D-Glucosamine 6-phosphate (R00768, EC 2.6.1.16). Catalysed by glutamine---fructose-6-phosphate transaminase (isomerizing): Gfat2 (105281402).
- L-Glutamine => 5-Phosphoribosylamine. 5-Phosphoribosylamine + Diphosphate + L-Glutamate <=> L-Glutamine + 5-Phospho-alpha-D-ribose 1-diphosphate + H2O (R01072, EC 2.4.2.14). Catalysed by amidophosphoribosyltransferase: 105278326.
- (S)-1-Pyrroline-5-carboxylate <=> L-Glutamate. (S)-1-Pyrroline-5-carboxylate + NAD+ + 2 H2O <=> L-Glutamate + NADH + H+ (R00707, EC 1.2.1.88). Catalysed by 1-pyrroline-5-carboxylate dehydrogenase: P5CDh1 (105287703).
- (S)-1-Pyrroline-5-carboxylate <=> L-Glutamate. (S)-1-Pyrroline-5-carboxylate + NADP+ + 2 H2O <=> L-Glutamate + NADPH + H+ (R00708, EC 1.2.1.88). Catalysed by 1-pyrroline-5-carboxylate dehydrogenase: P5CDh1.
- L-Alanine <=> Pyruvate. L-Alanine + 2-Oxoglutarate <=> Pyruvate + L-Glutamate (R00258, EC 2.6.1.2). Catalysed by alanine transaminase: 105279677.
- 2-Oxosuccinamate => Oxaloacetate. 2-Oxosuccinamate + H2O <=> Oxaloacetate + Ammonia (R00348, EC 3.5.1.3). Catalysed by omega-amidase: 105274693.
- L-Aspartate <=> Oxaloacetate. L-Aspartate + 2-Oxoglutarate <=> Oxaloacetate + L-Glutamate (R00355, EC 2.6.1.1). Catalysed by aspartate aminotransferase, mitochondrial: Got2 (105286002).
- D-Aspartate => Oxaloacetate. D-Aspartate + H2O + Oxygen <=> Oxaloacetate + Ammonia + Hydrogen peroxide (R00359, EC 1.4.3.1). Catalysed by D-aspartate oxidase: Daao1 (105286935).
- L-Asparagine => L-Aspartate. L-Asparagine + H2O <=> L-Aspartate + Ammonia (R00485, EC 3.5.1.1). Catalysed by L-asparaginase / beta-aspartyl-peptidase: 105275710, 105279658.
- L-Aspartate <=> L-Asparagine. ATP + L-Aspartate + L-Glutamine + H2O <=> AMP + Diphosphate + L-Asparagine + L-Glutamate (R00578, EC 6.3.5.4). Catalysed by asparagine synthase (glutamine-hydrolysing): AsnS (105286352).
- L-Aspartate => N6-(1,2-Dicarboxyethyl)-AMP. GTP + IMP + L-Aspartate <=> GDP + Orthophosphate + N6-(1,2-Dicarboxyethyl)-AMP (R01135, EC 6.3.4.4). Catalysed by adenylosuccinate synthase: Adss (105279454).
- N6-(1,2-Dicarboxyethyl)-AMP => Fumarate. N6-(1,2-Dicarboxyethyl)-AMP <=> Fumarate + AMP (R01083, EC 4.3.2.2). Catalysed by adenylosuccinate lyase: Adsl (105287563).
- L-Aspartate => N-Carbamoyl-L-aspartate. Carbamoyl phosphate + L-Aspartate <=> Orthophosphate + N-Carbamoyl-L-aspartate (R01397, EC 2.1.3.2). Catalysed by carbamoyl-phosphate synthase / aspartate carbamoyltransferase / dihydroorotase: rudimentary.

Compounds on the reference map, across all species:
Ammonia; Pyruvate; L-Glutamate; 2-Oxoglutarate; Oxaloacetate; L-Alanine; Succinate; L-Aspartate; L-Glutamine; Fumarate; L-Asparagine; Citrate; Carbamoyl phosphate; Succinate semialdehyde; 4-Aminobutanoate; D-Glucosamine 6-phosphate; D-Aspartate; N-Carbamoyl-L-aspartate; 2-Oxoglutaramate; N-Acetyl-L-aspartate; 2-Oxosuccinamate; 5-Phosphoribosylamine; N-(L-Arginino)succinate; N6-(1,2-Dicarboxyethyl)-AMP; (S)-1-Pyrroline-5-carboxylate; N-Acetylaspartylglutamate; beta-Citryl-L-glutamate; N-Acetylaspartylglutamylglutamate

The pathway described above: Alanine, aspartate and glutamate metabolism - Ooceraea biroi (clonal raider ant)
KEGG pathway obo00250
Class: Metabolism > Amino acid metabolism

Modules complete in this genome:
- GABA (gamma-Aminobutyrate) shunt (M00027)

Related pathways:
- Glycolysis / Gluconeogenesis; Citrate cycle (TCA cycle); Arginine biosynthesis; Purine metabolism; Pyrimidine metabolism; Glycine, serine and threonine metabolism; Arginine and proline metabolism; Histidine metabolism; beta-Alanine metabolism; D-Amino acid metabolism; Glutathione metabolism; Amino sugar and nucleotide sugar metabolism; Pyruvate metabolism; Glyoxylate and dicarboxylate metabolism; Butanoate metabolism; Nicotinate and nicotinamide metabolism; Pantothenate and CoA biosynthesis; Porphyrin metabolism; Nitrogen metabolism
